Organism: Saccharopolyspora hirsuta. Proteins placed by automatic annotation (unreviewed entries).

Sub-pathway: N-formimidoyl-L-glutamate from L-histidine
Step 1 of 3: histidine ammonia-lyase (EC 4.3.1.3). Genes: hutH (F1721_17915, A0A5M7BRH3), hutH (F1721_01110, A0A5M7CEH0)
  L-histidine = trans-urocanate + NH4(+) [RHEA:21232]
Step 2 of 3: urocanate hydratase (EC 4.2.1.49). Genes: hutU (F1721_17910, A0A5M7C395), hutU (F1721_01125, A0A5M7CEJ3)
  4-imidazolone-5-propanoate = trans-urocanate + H2O [RHEA:13101]
Step 3 of 3: imidazolonepropionase (EC 3.5.2.7). Genes: hutI (F1721_17895, A0A5M7BSR7)
  4-imidazolone-5-propanoate + H2O = N-formimidoyl-L-glutamate [RHEA:23660]

Sub-pathway: L-glutamate from N-formimidoyl-L-glutamate (hydrolase route)
Step 1 of 1: formimidoylglutamase (EC 3.5.3.8). Genes: hutG (F1721_01130, A0A5M7CHX1)
  N-formimidoyl-L-glutamate + H2O = formamide + L-glutamate [RHEA:22492]

Pathway: L-histidine degradation into L-glutamate (amino-acid degradation) in Saccharopolyspora hirsuta.
